A KEGG organism pathway
Organism: Lysinibacillus sp. B2A1 (Prokaryotes > Bacteria > Bacilli > Lysinibacillus)
Genes are placed on KEGG's reference pathway by orthology. The organism may not use every step.

[Reaction sequence 1]
(1) 5-(2-Hydroxyethyl)-4-methylthiazole => 4-Methyl-5-(2-phosphooxyethyl)thiazole. ATP + 5-(2-Hydroxyethyl)-4-methylthiazole <=> ADP + 4-Methyl-5-(2-phosphooxyethyl)thiazole (R04448, EC 2.7.1.50). Catalysed by hydroxyethylthiazole kinase: C3943_10100.
(2) New starting compound: 4-Amino-5-hydroxymethyl-2-methylpyrimidine => 4-Amino-2-methyl-5-(phosphooxymethyl)pyrimidine. ATP + 4-Amino-5-hydroxymethyl-2-methylpyrimidine <=> ADP + 4-Amino-2-methyl-5-(phosphooxymethyl)pyrimidine (R03471, EC 2.7.1.49). Catalysed by hydroxymethylpyrimidine/phosphomethylpyrimidine kinase: thiD (C3943_10095).
(3) 4-Amino-2-methyl-5-(phosphooxymethyl)pyrimidine => 4-Amino-5-hydroxymethyl-2-methylpyrimidine diphosphate. ATP + 4-Amino-2-methyl-5-(phosphooxymethyl)pyrimidine <=> ADP + 4-Amino-5-hydroxymethyl-2-methylpyrimidine diphosphate (R04509, EC 2.7.4.7). Catalysed by hydroxymethylpyrimidine/phosphomethylpyrimidine kinase: thiD.
(4) 4-Amino-5-hydroxymethyl-2-methylpyrimidine diphosphate + 4-Methyl-5-(2-phosphooxyethyl)thiazole => Thiamin monophosphate. 4-Amino-5-hydroxymethyl-2-methylpyrimidine diphosphate + 4-Methyl-5-(2-phosphooxyethyl)thiazole <=> Diphosphate + Thiamin monophosphate (R03223, EC 2.5.1.3). Catalysed by thiamine-phosphate pyrophosphorylase: C3943_10090.

[Reaction sequence 2 (genes listed for only part of it)]
(1) Glycine + NAD+ => ADP-5-ethyl-4-methylthiazole-2-carboxylate. Reaction R12026. No gene is listed for this step.
(2) ADP-5-ethyl-4-methylthiazole-2-carboxylate => 2-(2-Carboxy-4-methylthiazol-5-yl)ethyl phosphate. Reaction R10711. No gene is listed for this step.
(3) New starting compound: Aminoimidazole ribotide => 4-Amino-2-methyl-5-(phosphooxymethyl)pyrimidine. Aminoimidazole ribotide + S-Adenosyl-L-methionine <=> 4-Amino-2-methyl-5-(phosphooxymethyl)pyrimidine + 5'-Deoxyadenosine + L-Methionine + Formate + CO (R03472, EC 4.1.99.17). Catalysed by phosphomethylpyrimidine synthase: C3943_01330.
(4) 4-Amino-2-methyl-5-(phosphooxymethyl)pyrimidine => 4-Amino-5-hydroxymethyl-2-methylpyrimidine diphosphate. Reaction R04509 (thiD), as in step 3 of reaction sequence 1.
(5) 4-Amino-5-hydroxymethyl-2-methylpyrimidine diphosphate + 2-(2-Carboxy-4-methylthiazol-5-yl)ethyl phosphate => Thiamin monophosphate. 4-Amino-5-hydroxymethyl-2-methylpyrimidine diphosphate + 2-(2-Carboxy-4-methylthiazol-5-yl)ethyl phosphate <=> Thiamin monophosphate + Diphosphate + CO2 (R10712, EC 2.5.1.3). Catalysed by thiamine-phosphate pyrophosphorylase: C3943_10090.
(6) Thiamin monophosphate => Thiamin diphosphate. Reaction R00617. No gene is listed for this step.

[Further reactions]
* Adenylyl-[sulfur-carrier protein] => Thiocarboxy-[sulfur-carrier protein]. [Enzyme]-S-sulfanylcysteine + Adenylyl-[sulfur-carrier protein] + Reduced acceptor <=> AMP + Thiocarboxy-[sulfur-carrier protein] + [Enzyme]-cysteine + Acceptor (R07461, EC 2.8.1.4). Catalysed by tRNA uracil 4-sulfurtransferase: C3943_10075.
* Thiamin monophosphate => Thiamine. Thiamin monophosphate + H2O <=> Thiamine + Orthophosphate (R02135, EC 3.1.3.1, 3.1.3.100). Catalysed by alkaline phosphatase: C3943_09375, C3943_21820; ribosome biogenesis GTPase / thiamine phosphate phosphatase: rsgA (C3943_05830), rsgA (C3943_24980).
* Thiamine => Thiamin diphosphate. ATP + Thiamine <=> AMP + Thiamin diphosphate (R00619, EC 2.7.6.2). Catalysed by thiamine pyrophosphokinase: C3943_05840.
* Thiamin diphosphate => Thiamin monophosphate. Thiamin diphosphate + H2O <=> Thiamin monophosphate + Orthophosphate (R00615, EC 3.6.1.-). Catalysed by ribosome biogenesis GTPase / thiamine phosphate phosphatase: rsgA.
* Thiamin diphosphate => Thiamin triphosphate. Thiamin diphosphate + ADP <=> Thiamin triphosphate + AMP (R11319, EC 2.7.4.3). Catalysed by adenylate kinase: C3943_26025.
* N-Formyl-4-amino-5-aminomethyl-2-methylpyrimidine => 4-Amino-5-aminomethyl-2-methylpyrimidine. N-Formyl-4-amino-5-aminomethyl-2-methylpyrimidine + H2O <=> 4-Amino-5-aminomethyl-2-methylpyrimidine + Formate (R11313, EC 3.5.1.-). Catalysed by formylaminopyrimidine deformylase: C3943_19330.
* D-Glyceraldehyde 3-phosphate + Pyruvate => 1-Deoxy-D-xylulose 5-phosphate. Pyruvate + D-Glyceraldehyde 3-phosphate <=> 1-Deoxy-D-xylulose 5-phosphate + CO2 (R05636, EC 2.2.1.7). Catalysed by 1-deoxy-D-xylulose-5-phosphate synthase: C3943_13690.
* [Enzyme]-cysteine + L-Cysteine => [Enzyme]-S-sulfanylcysteine. [Enzyme]-cysteine + L-Cysteine <=> [Enzyme]-S-sulfanylcysteine + L-Alanine (R07460, EC 2.8.1.7). Catalysed by cysteine desulfurase: C3943_04945, C3943_10070, C3943_11725, C3943_20760.

Name of this pathway: Thiamine metabolism - Lysinibacillus sp. B2A1
KEGG pathway lyb00730
Class: Metabolism > Metabolism of cofactors and vitamins

[Modules complete in this genome]
* Thiamine salvage pathway, HMP/HET => TMP (M00899)
